Teichoic acid biosynthesis - Pseudarthrobacter oxydans
KEGG pathway pok00552
Organism: Pseudarthrobacter oxydans (Prokaryotes > Bacteria > Actinomycetota > Pseudarthrobacter)
Genes are placed on KEGG's reference pathway by orthology. The organism may not use every step.
Class: Metabolism > Glycan biosynthesis and metabolism

[Reactions]
* di-trans,poly-cis-Undecaprenyl diphosphate => di-trans,poly-cis-Undecaprenyl phosphate. di-trans,poly-cis-Undecaprenyl diphosphate + H2O <=> di-trans,poly-cis-Undecaprenyl phosphate + Orthophosphate (R05627, EC 3.6.1.27). Catalysed by undecaprenyl-diphosphatase: SMD14_10155.
* UDP-N-acetyl-D-glucosamine + di-trans,poly-cis-Undecaprenyl phosphate => N-Acetyl-alpha-D-glucosaminyl-diphospho-ditrans,octacis-undecaprenol. UDP-N-acetyl-D-glucosamine + di-trans,poly-cis-Undecaprenyl phosphate <=> N-Acetyl-alpha-D-glucosaminyl-diphospho-ditrans,octacis-undecaprenol + UMP (R12859, EC 2.7.8.33). Catalysed by UDP-GlcNAc:undecaprenyl-phosphate/decaprenyl-phosphate GlcNAc-1-phosphate transferase: SMD14_12665.
